Organism: Danio rerio

Inferred computationally, by protein orthology, from the curated human pathway; names of forms and residue numbers follow that pathway's proteins.

Steps (the source gives no order):

Reaction 1: SUMOylation of NFKB2 with SUMO1
NFKB2(1-900) + 4 SUMO1:C93-UBE2I -> 4 UBE2I (ube2ib) + monoSUMO1-K90,K298,K689,K863-NFKB2(1-900)
Location: cytosol
Enzyme or catalyst: SUMO1:C93-UBE2I, SUMO transferase activity
Where:
  SUMO1:C93-UBE2I = complex of SUMO1-C93-UBE2I (ube2ib), UBE2I-G97-SUMO1
  SUMO1-C93-UBE2I (ube2ib): with S-(glycyl)-L-cysteine (Cys-Gly) at 93
  UBE2I-G97-SUMO1: with S-(glycyl)-L-cysteine (Cys-Gly) at 97
  monoSUMO1-K90,K298,K689,K863-NFKB2(1-900): with sumoylated lysine at 90, sumoylated lysine at 298, sumoylated lysine at 689, sumoylated lysine at 863
PMID: 18617892
Follows, from another pathway: Transfer of SUMO1 from E1 to UBE2I (UBC9)

Reaction 2: PIAS4 SUMOylates IKBKG with SUMO1
IKBKG + 2 SUMO1:C93-UBE2I -> 2 UBE2I (ube2ib) + monoSUMO1-K277,K309-IKBKG
Location: nucleoplasm
Enzyme or catalyst: PIAS4 (pias4a), SUMO transferase activity
Where:
  monoSUMO1-K277,K309-IKBKG: with sumoylated lysine at 277, sumoylated lysine at 309
PMID: 16906147, 14651848
Follows, from another pathway: Transfer of SUMO1 from E1 to UBE2I (UBC9)

Reaction 3: SUMOylation of NFKBIA with SUMO1
nfkbiab + SUMO1:C93-UBE2I -> UBE2I (ube2ib) + nfkbiab {sumoylated lysine at 21}
Location: nucleoplasm
Enzyme or catalyst: SUMO1:C93-UBE2I, SUMO transferase activity (active unit: UBE2I (ube2ib))
PMID: 11124955, 9734360, 19297320
Follows, from another pathway: Transfer of SUMO1 from E1 to UBE2I (UBC9)

Members (6): ikbkg, nfkb2, nfkbiab, pias4a, sumo1, ube2ib

Pathway: SUMOylation of immune response proteins
Reactome R-DRE-4755510

Parent pathway: SUMO E3 ligases SUMOylate target proteins

PMID: 23953672, 14613580